EMBL GEMs Salegentibacter holothuriorum DSM 23405: Vitamins and Cofactor Biosynthesis
Organism: Salegentibacter holothuriorum DSM 23405
6 reactions and 4 genes.
The model file names no subsystems; reactions are grouped by the subsystem or pathway that their identifiers have in BiGG, VMH, KEGG or MetaCyc, so a group may be only a fragment of its pathway.

- CoA + H2O → 2 H+ + Pantetheine 4'-phosphate + Adenosine 3',5'-bisphosphate in the cytosol. Acyl Carrier Protein Synthase (EC 3.6.1.-), encoded by WP_079721958.1.
- 4-Amino-5-hydroxymethyl-2-methylpyrimidine + CTP → 4-Amino-2-methyl-5-phosphomethylpyrimidine + CDP + H+ in the cytosol. Hydroxymethylpyrimidine kinase (CTP), encoded by WP_079718852.1.
- 4-Amino-5-hydroxymethyl-2-methylpyrimidine + UTP → 4-Amino-2-methyl-5-phosphomethylpyrimidine + H+ + UDP in the cytosol. Hydroxymethylpyrimidine kinase (UTP), encoded by WP_079718852.1.
- 4-Amino-5-hydroxymethyl-2-methylpyrimidine + GTP → 4-Amino-2-methyl-5-phosphomethylpyrimidine + GDP + H+ in the cytosol. Hydroxymethylpyrimidine kinase (GTP), encoded by WP_079718852.1.
- D-4'-Phosphopantothenate + CTP + L-Cysteine → N-((R)-4-Phosphopantothenoyl)-L-cysteine + CDP + H+ + Phosphate in the cytosol. Phosphopantothenate-cysteine ligase (EC 6.3.2.5), encoded by WP_079719611.1.
- 3 Menaquinone 8 + Protoporphyrinogen IX → 3 Menaquinol 8 + Protoporphyrin in the cytosol. Protoporphyrinogen oxidase (anaerobic, menaquinone), encoded by WP_079721979.1.

Genes: WP_079721958.1, WP_079718852.1, WP_079719611.1, WP_079721979.1